Glycerol degradation via glycerol kinase pathway in Anopheles minimus

Class: Polyol metabolism. Proteins placed by automatic annotation (unreviewed entries).

Sub-pathway: sn-glycerol 3-phosphate from glycerol
Step 1 of 1: glycerol kinase (EC 2.7.1.30). Genes: AMIN010063 (A0A182WI59)
  glycerol + ATP = sn-glycerol 3-phosphate + ADP + H(+) [RHEA:21644]

Not placed at a step:
Other members. Genes: AMIN002455 (A0A182VWK6), AMIN016023 (A0A1Y9IW38)
